Pathway: Nucleotide excision repair - Bacillus weihaiensis
KEGG pathway bwh03420
Organism: Bacillus weihaiensis (Prokaryotes > Bacteria > Bacilli > Bacillus)
Derived from the reference map by orthology, which does not show that the pathway is active here.
Class: Genetic Information Processing > Replication and repair

Genes
A9C19_19635: transcription-repair coupling factor [K03723; EC 5.6.2.4]
A9C19_02040: excinuclease ABC subunit A [K03701]
A9C19_02035: excinuclease ABC subunit B [K03702]
A9C19_04995: excinuclease ABC subunit C [K03703]
A9C19_18045: ATP-dependent DNA helicase PcrA [K03657; EC 5.6.2.4]
A9C19_14680: ATP-dependent DNA helicase Rep [K03657; EC 5.6.2.4]
A9C19_08465: helicase [K03657; EC 5.6.2.4]
A9C19_04810: DNA polymerase I [K02335; EC 2.7.7.7]
ligA (A9C19_18040): DNA ligase (NAD(+)) LigA [K01972; EC 6.5.1.2]
